Glycolysis/gluconeogenesis in Campylobacter sp 10 1 50
Subsystem of AGORA2 Campylobacter sp 10 1 50, a genome-scale metabolic model of Campylobacter sp 10 1 50, version 2.01. It holds 14 reactions and 10 genes.

- Acetate + ATP + CoA => Acetyl-CoA + AMP + Diphosphate in the cytosol. Acetyl Coenzyme A Synthetase (EC 6.2.1.1), no gene assigned. Rhea 23179; KEGG R00235; MetaNetX MNXR95413.
- D-Glycerate 2-phosphate <=> H2O + Phosphoenolpyruvate in the cytosol. Enolase (EC 4.2.1.11), encoded by HMPREF1019_RS06770. Rhea 10167; KEGG R00658; MetaNetX MNXR97932.
- ADP + H+ + Phosphoenolpyruvate => ATP + Pyruvate in the cytosol. Pyruvate Kinase (EC 2.7.1.40), encoded by HMPREF1019_RS04115. Rhea 18160; KEGG R00200; MetaNetX MNXR103371.
- D-Fructose 1,6-bisphosphate <=> Dihydroxyacetone phosphate + Glyceraldehyde 3-phosphate in the cytosol. Fructose-Bisphosphate Aldolase (EC 4.1.2.13), encoded by HMPREF1019_RS02575. Rhea 14732; KEGG R01068; MetaNetX MNXR99459.
- Dihydroxyacetone phosphate <=> Glyceraldehyde 3-phosphate in the cytosol. Triose-Phosphate Isomerase (EC 5.3.1.1), encoded by HMPREF1019_RS05615. KEGG R01015; MetaNetX MNXR104918.
- Glyceraldehyde 3-phosphate + NAD+ + phosphate <=> 3-Phospho-D-glyceroyl phosphate + H+ + NADH in the cytosol. Glyceraldehyde-3-Phosphate Dehydrogenase (EC 1.2.1.12, 1.2.1.59), encoded by HMPREF1019_RS05625. Rhea 10303; KEGG R01061; MetaNetX MNXR100040.
- 3-Phospho-D-glycerate + ATP <=> 3-Phospho-D-glyceroyl phosphate + ADP in the cytosol. Phosphoglycerate Kinase (EC 2.7.2.3), encoded by HMPREF1019_RS05620. Rhea 14804; KEGG R01512; MetaNetX MNXR102538.
- D-Fructose 1,6-bisphosphate + H2O => D-Fructose 6-phosphate + phosphate in the cytosol. Fructose-Bisphosphatase (EC 3.1.3.11), encoded by HMPREF1019_RS04820. MetaNetX MNXR99465.
- beta-D-glucose 6-phosphate <=> D-Fructose 6-phosphate in the cytosol. beta-D-Glucose 6-phosphate ketol-isomerase (EC 5.3.1.9), encoded by HMPREF1019_RS03275. MetaNetX MNXR82946.
- D-Glucose 6-phosphate <=> D-Fructose 6-phosphate in the cytosol. Glucose-6-Phosphate Isomerase (EC 5.3.1.9), encoded by HMPREF1019_RS03275. MetaNetX MNXR102535.
- dihydrolipoamide + NAD+ => H+ + lipoamide + NADH in the cytosol. pyruvate dehydrogenase (dihydrolipoamide dehydrogenase) (EC 1.8.1.4), encoded by HMPREF1019_RS02170. MetaNetX MNXR55548.
- D-Glycerate 2-phosphate <=> 3-Phospho-D-glycerate in the cytosol. Phosphoglycerate Mutase (EC 5.4.2.1, 5.4.2.11, 5.4.2.12), no gene assigned. Rhea 15904; KEGG R01518; MetaNetX MNXR102547.
- D-Glucose 1-phosphate <=> D-Glucose 6-phosphate in the cytosol. Phosphoglucomutase (EC 5.4.2.2, 5.4.2.5, 5.4.2.8), encoded by HMPREF1019_RS00200. KEGG R08639; MetaNetX MNXR102548.
- D-Glucose 6-phosphate <=> beta-D-glucose 6-phosphate in the cytosol. alpha-D-Glucose 6-phosphate ketol-isomerase (EC 5.3.1.9), encoded by HMPREF1019_RS03275. MetaNetX MNXR69084.